methylerythritol phosphate pathway II

Organism: Tarenaya hassleriana
Source: SpiderflowerCyc enzyme list, placed on PMN pathways by enzyme name (computationally predicted pathway/genome database)

Reactions in order:
1. H+ + pyruvate + D-glyceraldehyde 3-phosphate => 1-deoxy-D-xylulose 5-phosphate + CO2 (EC 2.2.1.7; DXS-RXN)
   enzyme: 1-deoxy-D-xylulose-5-phosphate synthase, encoded by LOC104820232, LOC104821763, LOC104799226, LOC104802565
2. 1-deoxy-D-xylulose 5-phosphate + NADPH + H+ => 2-C-methyl-D-erythritol 4-phosphate + NADP+ (EC 1.1.1.267; DXPREDISOM-RXN)
   enzyme: 1-deoxy-D-xylulose 5-phosphate reductoisomerase, encoded by LOC104818235, LOC104800946
3. H+ + 2-C-methyl-D-erythritol 4-phosphate + CTP => 4-(cytidine 5'-diphospho)-2-C-methyl-D-erythritol + diphosphate (EC 2.7.7.60; 2.7.7.60-RXN)
   enzyme: 2-C-methyl-D-erythritol 4-phosphate cytidylyltransferase, encoded by LOC104801778
4. 4-(cytidine 5'-diphospho)-2-C-methyl-D-erythritol + ATP => H+ + 2-phospho-4-(cytidine 5'-diphospho)-2-C-methyl-D-erythritol + ADP (EC 2.7.1.148; 2.7.1.148-RXN)
   enzyme: 4-(cytidine 5'-diphospho)-2-C-methyl-D-erythritol kinase, encoded by LOC104816956
5. 2-phospho-4-(cytidine 5'-diphospho)-2-C-methyl-D-erythritol => 2-C-methyl-D-erythritol-2,4-cyclodiphosphate + CMP (EC 4.6.1.12; RXN0-302)
   enzyme: 2-C-methyl-D-erythritol 2,4-cyclodiphosphate synthase, encoded by LOC104823600, LOC104809368
6. 2-C-methyl-D-erythritol-2,4-cyclodiphosphate + 2 reduced ferredoxin [iron-sulfur] cluster + H+ => (E)-4-hydroxy-3-methylbut-2-en-1-yl diphosphate + 2 oxidized ferredoxin [iron-sulfur] cluster + H2O (EC 1.17.7.1; RXN0-882)
   enzyme: 4-hydroxy-3-methylbut-2-en-1-yl diphosphate synthase, encoded by LOC104810855
7. (E)-4-hydroxy-3-methylbut-2-en-1-yl diphosphate + 2 reduced ferredoxin [iron-sulfur] cluster + 2 H+ => 3-methylbut-3-en-1-yl diphosphate + 2 oxidized ferredoxin [iron-sulfur] cluster + H2O (EC 1.17.7.4; ISPH2-RXN)
   enzyme: isopentenyl-diphosphate:NAD(P)+ oxidoreductase, encoded by LOC104819599, LOC104804358
8. 3-methylbut-3-en-1-yl diphosphate <=> prenyl diphosphate (EC 5.3.3.2; IPPISOM-RXN)
   enzyme: isopentenyl-diphosphate Delta-isomerase, encoded by LOC104813593, LOC104820922, LOC104802955, LOC104808168
9. (E)-4-hydroxy-3-methylbut-2-en-1-yl diphosphate + 2 reduced ferredoxin [iron-sulfur] cluster + 2 H+ => prenyl diphosphate + 2 oxidized ferredoxin [iron-sulfur] cluster + H2O (EC 1.17.7.4; RXN0-884)
   enzyme: dimethylallyl-diphosphate:NAD(P)+ oxidoreductase, encoded by LOC104819599, LOC104804358
   follows step 6

Genes (17): LOC104820232, LOC104821763, LOC104799226, LOC104802565, LOC104818235, LOC104800946, LOC104801778, LOC104816956, LOC104823600, LOC104809368, LOC104810855, LOC104819599, LOC104804358, LOC104813593, LOC104820922, LOC104802955, LOC104808168

Identifier: PWY-7560
Synonyms: nonmevalonate isopentenyl diphosphate biosynthesis; methylerythritol phosphate degradation; MEP degradation; deoxyxylulose phosphate pathway; DOXP pathway; Rohmer pathway; isopentenyl diphosphate biosynthesis -- mevalonate-independent; nonmevalonate isoprenoid pathway; MEP pathway
Pathway class: Methylerythritol Phosphate Pathways
Linked pathways: pyruvate -> Glycolysis; D-glyceraldehyde 3-phosphate -> Glycolysis; 3-methylbut-3-en-1-yl diphosphate -> geranyl diphosphate biosynthesis -> Polyprenyl Biosynthesis
Evidence in the reference record: computational

Summary (from the reference record of this pathway):
General Background The biosynthesis of isopentenyl diphosphate (IPP) can occur via two distinct routes: the mevalonate pathway I (MVA pathway) and the methylerythritol phosphate pathway I (MEP pathway, this pathway) [PMID 11078528]. In the former, IPP is synthesized from the condensation of three acetyl-CoA molecules; in the MEP pathway IPP is synthesized via the condensation of pyruvate and D-glyceraldehyde 3-phosphate. For many years, the MVA pathway was considered to be the sole source of IPP in all living organisms. However, several inconsistencies led to the discovery of the MEP pathway in bacteria and plants. In plants the MVA pathway is located in the cytosol whilst the MEP pathway is found in plastids. The MEP pathway is present in most eubacteria, unicellular green algae, the chloroplasts of phototrophic organisms and some unicellular eukaryotes related to photosynthetic phyla, such as the Plasmodium parasites [PMID 15473867]. About This Pathway Isopentenyl diphosphate (IPP) and its isomer dimethylallyl diphosphate (DMAPP) are the fundamental units in isoprenoid biosynthesis. Both are produced from D-glyceraldehyde 3-phosphate and pyruvate via this pathway. D-glyceraldehyde-3-phosphate and pyruvate are initially combined to yield 1-deoxy-D-xylulose 5-phosphate (DOXP). DOXP is then rearranged and reduced to generate the pathway's namesake compound, 2-C-methyl-D-erythritol 4-phosphate (MEP). Interestingly, two rather different enzymes, that share no sequence homology, are able to catalyze this reaction - the DXR enzymes, and the DRL (DXR-like) enzymes [PMID 20660776]. In the third reaction MEP is converted into 4-(cytidine 5'-diphospho)-2-C-methyl-D-erythritol, which is subsequently phosphorylated at the 2 position hydroxy group, yielding 2-phospho-4-(cytidine 5'-diphospho)-2-C-methyl-D-erythritol. This product is then converted into 2-C-methyl-D-erythritol-2,4-cyclodiphosphate. Subsequently, it is reduced to generate 1-hydroxy-2-methyl-2-(E)-butenyl 4-diphosphate [PMID 12198182]. This diphosphate compound is converted by a single enzyme into a 5-6:1 ratio of IPP and DMAPP in the final step. In Escherichia coli this ratio is subsequently adjusted to 3:7 by isopentenyl diphosphate isomerase. IPP and DMAPP serve as the basic building blocks of polyisoprenoid biosynthesis. The difference between this pathway variant and the bacterial variant described in methylerythritol phosphate pathway I is the conversion of 1-hydroxy-2-methyl-2-(E)-butenyl 4-diphosphate to 2-C-methyl-D-erythritol-2,4-cyclodiphosphate. In this variant, that enzyme utilizes ferredoxin as the electron donor (EC 1.17.7.1, (E)-4-hydroxy-3-methylbut-2-enyl-diphosphate synthase (ferredoxin)), while in the other variant the enzyme utilizes flavodoxin (EC-1.17.7.b). This pathway, which is not present in humans, is involved in production of phosphate-containing antigens recognized by γ-δ T lymphocytes [PMID 11675382].
